C21-steroid hormone metabolism in Larus smithsonianus

Class: Lipid metabolism. Proteins placed by automatic annotation (unreviewed entries).

Member: cholesterol monooxygenase (side-chain-cleaving) (EC 1.14.15.6). Genes: Cyp11a1_1 (LARSMI_R15360, A0A852H0U9), Cyp11a1_0 (LARSMI_R04336, A0A852H7C3)
  6 reduced [adrenodoxin] + cholesterol + 3 O2 + 6 H(+) = 4-methylpentanal + pregnenolone + 6 oxidized [adrenodoxin] + 4 H2O [RHEA:35739]
